Gluconeogenesis in Dyella jiangningensis

Class: Carbohydrate biosynthesis. Proteins placed by automatic annotation (unreviewed entries).

Member: phosphoenolpyruvate carboxykinase (GTP) (EC 4.1.1.32). Genes: pckG (CA260_03650, A0A328P5U8)
  oxaloacetate + GTP = phosphoenolpyruvate + GDP + CO2 [RHEA:10388]
Member: pyruvate, water dikinase (EC 2.7.9.2). Genes: CA260_09070 (A0A328PDT0)
  pyruvate + ATP + H2O = phosphoenolpyruvate + AMP + phosphate + 2 H(+) [RHEA:11364]
Member: glucose-6-phosphate isomerase (EC 5.3.1.9). Genes: pgi (CA260_14095, A0A328P3U8)
  alpha-D-glucose 6-phosphate = beta-D-fructose 6-phosphate [RHEA:11816]
Member: triose-phosphate isomerase (EC 5.3.1.1). Genes: tpiA (CA260_12265, A0A328P5S5)
  D-glyceraldehyde 3-phosphate = dihydroxyacetone phosphate [RHEA:18585]
